Organism: Viridothelium virens. Proteins placed by automatic annotation (unreviewed entries).

Other members. Genes: EV356DRAFT_447870 (A0A6A6H6F3)

Pathway: L-lysine degradation via saccharopine pathway (amino-acid degradation) in Viridothelium virens.
